Organism: Halogeometricum limi. Proteins placed by automatic annotation (unreviewed entries).

Sub-pathway: D-glyceraldehyde 3-phosphate and acetaldehyde from 2-deoxy-alpha-D-ribose 1-phosphate
Step 2 of 2: deoxyribose-phosphate aldolase (EC 4.1.2.4). Genes: deoC (SAMN04488124_2322, A0A1I6HJZ4)
  2-deoxy-D-ribose 5-phosphate = D-glyceraldehyde 3-phosphate + acetaldehyde [RHEA:12821]

Pathway: 2-deoxy-D-ribose 1-phosphate degradation (carbohydrate degradation) in Halogeometricum limi.
